# RNA processing > pre-RNA splicing > U2-type-intron-specific major spliceosome > U5 small nuclear ribonucleoprotein particle (snRNP)

Organism: Arabidopsis thaliana
Source: MapMan bin assignment (MapMan store resource 532)

RNA processing > pre-RNA splicing > U2-type-intron-specific major spliceosome > U5 small nuclear ribonucleoprotein particle (snRNP) > protein factor (U5-15kDa/YLS8) (1):
- YLS8 (mRNA splicing factor, thioredoxin-like U5 snRNP)

RNA processing > pre-RNA splicing > U2-type-intron-specific major spliceosome > U5 small nuclear ribonucleoprotein particle (snRNP) > protein factor (SNU114/U5-116kDa) (2):
AT5G25230, MEE5

RNA processing > pre-RNA splicing > U2-type-intron-specific major spliceosome > U5 small nuclear ribonucleoprotein particle (snRNP) > protein factor (snRNP40/U5-40kDa) (1):
- AT2G43770 (Transducin/WD40 repeat-like superfamily protein)

RNA processing > pre-RNA splicing > U2-type-intron-specific major spliceosome > U5 small nuclear ribonucleoprotein particle (snRNP) > protein factor (PRPF8/SUS2) (2):
- AT4G38780 (pre-mRNA-processing-splicing factor-like protein)
- SUS2

RNA processing > pre-RNA splicing > U2-type-intron-specific major spliceosome > U5 small nuclear ribonucleoprotein particle (snRNP) > protein factor (PRPF6/PRP1/STA1) (1):
EMB2770

Identifier: 16.1.1.4
Parent bin: RNA processing > pre-RNA splicing > U2-type-intron-specific major spliceosome
Child terms with annotated genes: RNA processing > pre-RNA splicing > U2-type-intron-specific major spliceosome > U5 small nuclear ribonucleoprotein particle (snRNP) > protein factor (U5-15kDa/YLS8) (1); RNA processing > pre-RNA splicing > U2-type-intron-specific major spliceosome > U5 small nuclear ribonucleoprotein particle (snRNP) > protein factor (SNU114/U5-116kDa) (2); RNA processing > pre-RNA splicing > U2-type-intron-specific major spliceosome > U5 small nuclear ribonucleoprotein particle (snRNP) > protein factor (snRNP40/U5-40kDa) (1); RNA processing > pre-RNA splicing > U2-type-intron-specific major spliceosome > U5 small nuclear ribonucleoprotein particle (snRNP) > protein factor (PRPF8/SUS2) (2); RNA processing > pre-RNA splicing > U2-type-intron-specific major spliceosome > U5 small nuclear ribonucleoprotein particle (snRNP) > protein factor (PRPF6/PRP1/STA1) (1)
